Integrin signaling - Fulmarus glacialis (Northern fulmar)
KEGG pathway fga04518
Organism: Fulmarus glacialis (Northern fulmar) (Eukaryotes > Animals > Birds > other Neoaves)
Genes are placed on KEGG's reference pathway by orthology. The organism may not use every step.

Interactions and regulation (reference wiring, genes placed by orthology):
  Key: -> activation, -| inhibition, => induced expression, =| repressed expression, --- binding, -+- dissociation, ..> indirect effect, -/- lost interaction, ... state change.
  LAMB4 group (LAMB4, LAMA1, LAMA5, LAMA3, LAMA4, LAMB1, LAMC1) -> ITGB1
  104081268 [VCAM1] -> ITGB1
  FN1 -> ITGB1
  FN1 -> the complex of ITGAV + ITGB1
  COL1A2 group (COL1A2, COL4A6, COL4A2, COL4A5, COL4A1, COL6A2, COL6A1, COL6A3, COL9A3, COL9A1, 104077739 [COL4A]) -> the complex of ITGB1 + 104069892 [ITGA1]
  LAMB4 group -> the complex of ITGB1 + 104069892 [ITGA1]
  COL1A2 group -> the complex of ITGA2 + ITGB1
  LAMB4 group -> the complex of ITGA2 + ITGB1
  CHAD -> the complex of ITGA2 + ITGB1
  COMP group (COMP, THBS2, THBS1, 104084007 [THBS2S]) -> ITGB1
  LAMB4 group -> the complex of ITGB1 + ITGA6
  SPP1 -> ITGB1
  TNN/TNC/TNR -> ITGB1
  104081268 [VCAM1] -> the complex of ITGB1 + ITGA4
  C3 -> ITGB2
  FGA/FGB/FGG -> ITGB2
  FN1 -> the complex of ITGA8 + ITGB1
  VTN -> the complex of ITGA8 + ITGB1
  TNN/TNC/TNR -> the complex of ITGA8 + ITGB1
  SPP1 -> ITGB1
  COMP group -> ITGB1
  SPP1 -> the complex of ITGAV + ITGB1
  VTN -> the complex of ITGAV + ITGB1
  VTN -> the complex of ITGAV + ITGB3
  FN1 -> the complex of ITGAV + ITGB3
  104077165 [VWF] -> the complex of ITGAV + ITGB3
  SPP1 -> the complex of ITGAV + ITGB3
  COL1A2 group -> ITGB1
  COL1A2 group -> the complex of ITGA11 + ITGB1
  LAMB4 group -> ITGB1
  LAMB4 group -> the complex of ITGA6 + ITGB4
  FN1 -> ITGA4
  FN1 -> the complex of ITGB1 + ITGA4
  SPP1 -> the complex of ITGB1 + ITGA4
  COMP group -> the complex of ITGB1 + ITGA4
  104081268 [VCAM1] -> ITGA4
  C3 -> ITGB2
  FGA/FGB/FGG -> ITGB2
  104081268 [VCAM1] -> ITGB2
  FGA/FGB/FGG -> ITGB2
  the complex of NPNT + FREM1/104080373 [FREM1_2] + FRAS1 -> the complex of ITGA8 + ITGB1
  FN1 -> ITGB3
  104077165 [VWF] -> ITGB3
  COMP group -> ITGB3
  FGA/FGB/FGG -> ITGB3
  COMP group -> the complex of ITGAV + ITGB3
  VTN -> the complex of ITGAV + ITGB5
  IBSP -> the complex of ITGAV + ITGB5
  SPP1 -> the complex of ITGAV + ITGB5
  FGA/FGB/FGG -> the complex of ITGAV + ITGB3
  SPP1 -> ITGA4
  FN1 -> ITGB2
  VTN -> ITGB3
  FN1 -> the complex of ITGB6 + ITGAV
  TNN/TNC/TNR -> the complex of ITGB6 + ITGAV
  FN1 -> the complex of ITGB8 + ITGAV
  CHAD group (CHAD, COL1A2, COL4A6, COL4A2, COL4A5, COL4A1, COL6A2, COL6A1, COL6A3, COL9A3, COL9A1, COMP, THBS2, FREM1, FGA, FGB, FGG, LAMB4, FN1, NPNT, LAMA1, TNN, TNC, TNR, IBSP, LAMA5, LAMA3, LAMA4, LAMB1, LAMC1, SPP1, THBS1, C3, VTN, FRAS1, 104077739 [COL4A], 104084007 [THBS2S], 104080373 [FREM1_2], 104081268 [VCAM1], 104077165 [VWF]) -> the complex of ITGB1 group (ITGB1, ITGB2, ITGB3, ITGB4, ITGB5, ITGB6, ITGB8) + ITGA11 group (ITGA11, ITGA6, ITGA2, ITGA4, ITGAE, ITGAV, ITGA8, 104069892 [ITGA1])
  the complex of ITGB1 group + ITGA11 group -> FLNB; 104074881 [TLN]/104081731 [TLN]; VCL; PXN; 104074797 [ACTN1_4]; FERMT2/FERMT1; the complex of PARVB/PARVG + LIMS2/104082732 [LIMS1_2]; PTK2
  PXN -> ACTB/104072104 [ACTB_G1]/104081166 [ACTB_G1]
  VCL -> ACTB/104072104 [ACTB_G1]/104081166 [ACTB_G1]
  104074881 [TLN]/104081731 [TLN] -> ACTB/104072104 [ACTB_G1]/104081166 [ACTB_G1]
  FLNB -> ACTB/104072104 [ACTB_G1]/104081166 [ACTB_G1]
  the complex of PARVB/PARVG + LIMS2/104082732 [LIMS1_2] -> ACTB/104072104 [ACTB_G1]/104081166 [ACTB_G1]; ARHGEF6
  ARHGEF6 -> RAC1/RAC3/104080594 [RAC2]; CDC42
  CDC42 -> ACTB/104072104 [ACTB_G1]/104081166 [ACTB_G1] (indirect effect)
  RAC1/RAC3/104080594 [RAC2] -> ACTB/104072104 [ACTB_G1]/104081166 [ACTB_G1] (indirect effect)
  104074797 [ACTN1_4] -> ACTB/104072104 [ACTB_G1]/104081166 [ACTB_G1]
  PTK2 -> PIK3R1 group (PIK3R1, PIK3R2, PIK3R3, PIK3CA, PIK3CB, PIK3CD)
  PIK3R1 group -> AKT1/AKT2 (indirect effect)
  AKT1/AKT2 -> MTOR (phosphorylation)
  CTNNB1 -> CCND1/CCND3 (indirect effect)
  EGF group (EGF, VEGFD, VEGFC, HGF, IGF1, PDGFA, PDGFB, PDGFC, PDGFD, VEGFA) -> EGFR group (EGFR, FLT4, IGF1R, KDR, MET, PDGFRA, PDGFRB, 104074793 [FLT1], 104079125 [FLT1])
  EGFR group --- NCK2
  NCK2 --- LIMS2/104082732 [LIMS1_2]

Genes:
  COL1A2 (104069905): collagen alpha-2(I) chain [K06236]
  COL4A6 (104076446): LOW QUALITY PROTEIN: collagen alpha-6(IV) chain [K06237]
  104077739: collagen alpha-4(IV) chain-like [K06237]
  COL4A2 (104079745): collagen alpha-2(IV) chain [K06237]
  COL4A5 (104081893): collagen alpha-5(IV) chain [K06237]
  COL4A1 (104084140): collagen alpha-1(IV) chain [K06237]
  COL6A2 (104069539): collagen alpha-2(VI) chain [K06238]
  COL6A1 (104075243): collagen alpha-1(VI) chain [K06238]
  COL6A3 (104078605): collagen alpha-3(VI) chain [K06238]
  COL9A3 (104072936): collagen alpha-3(IX) chain [K08131]
  COL9A1 (104081026): collagen alpha-1(IX) chain [K08131]
  LAMA1 (104079948): laminin subunit alpha-1 [K05637]
  LAMA5 (104078026): LOW QUALITY PROTEIN: laminin subunit alpha-5 [K06240]
  LAMA3 (104082044): laminin subunit alpha-3 [K06240]
  LAMA4 (104081656): laminin subunit alpha-4 [K06241]
  LAMB1 (104078547): laminin subunit beta-1 [K05636]
  LAMB4 (104073069): laminin subunit beta-4 [K06245]
  LAMC1 (104073182): laminin subunit gamma-1 [K05635]
  104069892: integrin alpha-1-like [K06480]
  ITGB1 (104076741): integrin beta-1 [K05719]
  CHAD (104080566): chondroadherin [K06248]
  ITGA2 (104082020): integrin alpha-2 [K06481]
  ITGA11 (104075293): integrin alpha-11 [K06587]
  THBS1 (104070507): thrombospondin-1 [K16857]
  COMP (104072547): cartilage oligomeric matrix protein [K04659]
  THBS2 (104079963): thrombospondin-2 [K04659]
  104084007: thrombospondin-4 [K04659]
  ITGA6 (104070118): integrin alpha-6 [K06485]
  ITGB4 (104081557): LOW QUALITY PROTEIN: integrin beta-4 [K06525]
  104081268: LOW QUALITY PROTEIN: vascular cell adhesion protein 1-like [K06527]
  SPP1 (104081926): osteopontin [K06250]
  TNN (104069540): tenascin-N [K06252]
  TNC (104074524): tenascin [K06252]
  TNR (104080614): tenascin-R [K06252]
  FN1 (104082668): fibronectin [K05717]
  ITGA4 (104075088): integrin alpha-4 [K06483]
  ITGAE (104073717): integrin alpha-E [K06524]
  ITGB2 (104077728): integrin beta-2 [K06464]
  C3 (104072294): complement C3 [K03990]
  FGA (104073794): fibrinogen alpha chain [K03903]
  FGB (104073793): fibrinogen beta chain [K03904]
  FGG (104073795): fibrinogen gamma chain [K03905]
  VTN (104081525): vitronectin [K06251]
  NPNT (104073374): nephronectin [K06824]
  FRAS1 (104084057): LOW QUALITY PROTEIN: extracellular matrix protein FRAS1 [K23379]
  FREM1 (104074058): FRAS1-related extracellular matrix protein 1 [K23380]
  104080373: FRAS1-related extracellular matrix protein 2-like [K23380]
  ITGA8 (104070509): integrin alpha-8 [K06584]
  104077165: LOW QUALITY PROTEIN: von Willebrand factor-like [K03900]
  ITGB3 (104074328): integrin beta-3 [K06493]
  ITGAV (104083714): integrin alpha-V [K06487]
  IBSP (104072598): bone sialoprotein 2 [K06253]
  ITGB5 (104069269): integrin beta-5 [K06588]
  ITGB6 (104083174): integrin beta-6 [K06589]
  ITGB8 (104070653): integrin beta-8 [K06591]
  FLNB (104076539): filamin-B [K27392]
  104074881: talin-1 [K06271]
  104081731: talin-2 [K06271]
  PXN (104084387): paxillin [K05760]
  VCL (104072869): vinculin [K05700]
  104074797: alpha-actinin-1 isoform X1 [K05699]
  FERMT1 (104083650): fermitin family homolog 1 [K17082]
  FERMT2 (104078185): fermitin family homolog 2 [K17083]
  PARVB (104072823): beta-parvin isoform X1 [K06275]
  PARVG (104072825): gamma-parvin [K06275]
  LIMS2 (104079507): LIM and senescent cell antigen-like-containing domain protein 2 [K23354]
  104082732: LIM and senescent cell antigen-like-containing domain protein 1 isoform X1 [K23354]
  104072104: actin, cytoplasmic type 5 isoform X1 [K05692]
  ACTB (104075348): actin, cytoplasmic 1 [K05692]
  104081166: actin, cytoplasmic 1 isoform X1 [K05692]
  ARHGEF6 (104070066): rho guanine nucleotide exchange factor 6 [K05729]
  RAC1 (104071456): ras-related C3 botulinum toxin substrate 1 [K04392]
  104080594: ras-related C3 botulinum toxin substrate 2 [K07860]
  RAC3 (104084298): ras-related C3 botulinum toxin substrate 3 [K07861]
  CDC42 (104076721): cell division control protein 42 homolog isoform X1 [K04393]
  CTNNB1 (104083750): catenin beta-1 [K02105]
  CCND1 (104077968): G1/S-specific cyclin-D1 [K04503]
  CCND3 (104077578): G1/S-specific cyclin-D3 [K10152]
  AKT1 (104074501): RAC-alpha serine/threonine-protein kinase [K04456; EC 2.7.11.1]
  AKT2 (104084193): RAC-beta serine/threonine-protein kinase [K04456; EC 2.7.11.1]
  MTOR (104081862): serine/threonine-protein kinase mTOR [K07203; EC 2.7.11.1]
  PTK2 (104077771): focal adhesion kinase 1 [K05725; EC 2.7.10.2]
  PIK3CA (104069747): phosphatidylinositol 4,5-bisphosphate 3-kinase catalytic subunit alpha isoform [K00922; EC 2.7.1.153]
  PIK3CB (104073008): phosphatidylinositol 4,5-bisphosphate 3-kinase catalytic subunit beta isoform [K00922; EC 2.7.1.153]
  PIK3CD (104083406): phosphatidylinositol 4,5-bisphosphate 3-kinase catalytic subunit delta isoform isoform X1 [K00922; EC 2.7.1.153]
  PIK3R1 (104071302): phosphatidylinositol 3-kinase regulatory subunit alpha isoform X1 [K02649]
  PIK3R2 (104072668): LOW QUALITY PROTEIN: phosphatidylinositol 3-kinase regulatory subunit beta [K02649]
  PIK3R3 (104083214): phosphatidylinositol 3-kinase regulatory subunit gamma [K02649]
  EGF (104075495): pro-epidermal growth factor [K04357]
  PDGFA (104071632): platelet-derived growth factor subunit A [K04359]
  PDGFB (104076300): platelet-derived growth factor subunit B [K17386]
  VEGFA (104077994): vascular endothelial growth factor A [K05448]
  VEGFD (104071214): vascular endothelial growth factor D [K05449]
  VEGFC (104083415): vascular endothelial growth factor C [K05449]
  PDGFC (104078564): platelet-derived growth factor C [K05450]
  PDGFD (104084122): platelet-derived growth factor D [K05450]
  IGF1 (104078514): insulin-like growth factor I [K05459]
  HGF (104083389): hepatocyte growth factor [K05460]
  EGFR (104079920): epidermal growth factor receptor [K04361; EC 2.7.10.1]
  PDGFRA (104075470): platelet-derived growth factor receptor alpha [K04363; EC 2.7.10.1]
  IGF1R (104078904): insulin-like growth factor 1 receptor [K05087; EC 2.7.10.1]
  PDGFRB (104074292): platelet-derived growth factor receptor beta [K05089; EC 2.7.10.1]
  104074793: LOW QUALITY PROTEIN: vascular endothelial growth factor receptor 1-like [K05096; EC 2.7.10.1]
  104079125: vascular endothelial growth factor receptor kdr-like [K05096; EC 2.7.10.1]
  FLT4 (104069753): vascular endothelial growth factor receptor 3 isoform X1 [K05097; EC 2.7.10.1]
  KDR (104073638): LOW QUALITY PROTEIN: vascular endothelial growth factor receptor 2 [K05098; EC 2.7.10.1]
  MET (104083304): hepatocyte growth factor receptor [K05099; EC 2.7.10.1]
  NCK2 (104081170): cytoplasmic protein NCK2 [K19862]
